UDP-N-acetyl-alpha-D-glucosamine biosynthesis in Brucella ovis ATCC 25840

Class: Nucleotide-sugar biosynthesis. Proteins placed by automatic annotation (unreviewed entries).

Sub-pathway: UDP-N-acetyl-alpha-D-glucosamine from N-acetyl-alpha-D-glucosamine 1-phosphate
Step 1 of 1: UDP-N-acetylglucosamine diphosphorylase (EC 2.7.7.23); glucosamine-1-phosphate N-acetyltransferase (EC 2.3.1.157). Genes: glmU (BOV_A0548, A0A0H3AS22)
  N-acetyl-alpha-D-glucosamine 1-phosphate + UTP + H(+) = UDP-N-acetyl-alpha-D-glucosamine + diphosphate [RHEA:13509]
  alpha-D-glucosamine 1-phosphate + acetyl-CoA = N-acetyl-alpha-D-glucosamine 1-phosphate + CoA + H(+) [RHEA:13725]
